sulfur oxidation I (aerobic) in Roseitalea porphyridii
Subsystem of Roseitalea-porphyridii (paromita98/RECONSTRUCTION-OF-GENOME-SCALE-METABOLIC-MODEL), a genome-scale metabolic model of Roseitalea porphyridii. It holds 3 reactions.

reaction | equation | compartment | EC | gene rule | PMID
Sulfur:oxygen oxidoreductase | H2O + O2 + S -> H+ + Sulfite | cytosol | 1.13.11.18 | - | -
S-sulfanylglutathione:oxygen oxidoreductase | H2O + O2 + S-Sulfanylglutathione -> 2 H+ + GSH + Sulfite | cytosol | 1.13.11.18 | - | -
R08677 | H+ + GSH + S <-> S-Sulfanylglutathione | cytosol | 1.13.11.18 | - | -